Organism: Sarcophilus harrisii. Proteins placed by automatic annotation (unreviewed entries).

Sub-pathway: L-arginine from L-ornithine and carbamoyl phosphate
Step 2 of 3: argininosuccinate synthase (EC 6.3.4.5). Genes: ASS1 (G3WQZ9)
  L-citrulline + L-aspartate + ATP = 2-(N(omega)-L-arginino)succinate + AMP + diphosphate + H(+) [RHEA:10932]
Step 3 of 3: argininosuccinate lyase (EC 4.3.2.1). Genes: ASL (G3W0N6)
  2-(N(omega)-L-arginino)succinate = fumarate + L-arginine [RHEA:24020]

Pathway: L-arginine biosynthesis (amino-acid biosynthesis) in Sarcophilus harrisii.
